Vesicle trafficking > anterograde trafficking > vesicle tethering > TRAPP-I tethering complex
Beta vulgaris subsp. vulgaris, MapMan bin assignment (MapMan store resource 534)

Identifier: 22.1.3.1
Parent bin: Vesicle trafficking > anterograde trafficking > vesicle tethering
Child terms with annotated genes: Vesicle trafficking > anterograde trafficking > vesicle tethering > TRAPP-I tethering complex > component TRAPPC1/BET5 (1); Vesicle trafficking > anterograde trafficking > vesicle tethering > TRAPP-I tethering complex > component TRAPPC2/TRS20 (1); Vesicle trafficking > anterograde trafficking > vesicle tethering > TRAPP-I tethering complex > component TRAPPC3/BET3 (1); Vesicle trafficking > anterograde trafficking > vesicle tethering > TRAPP-I tethering complex > component TRAPPC4/TRS23 (2); Vesicle trafficking > anterograde trafficking > vesicle tethering > TRAPP-I tethering complex > component TRAPPC5/TRS31 (1); Vesicle trafficking > anterograde trafficking > vesicle tethering > TRAPP-I tethering complex > component TRAPPC6/TRS33 (1)

Vesicle trafficking > anterograde trafficking > vesicle tethering > TRAPP-I tethering complex > component TRAPPC1/BET5 (1):
bv1_018120_cdad

Vesicle trafficking > anterograde trafficking > vesicle tethering > TRAPP-I tethering complex > component TRAPPC2/TRS20 (1):
- bv6_142940_eust

Vesicle trafficking > anterograde trafficking > vesicle tethering > TRAPP-I tethering complex > component TRAPPC3/BET3 (1):
bv5_122960_zrgr

Vesicle trafficking > anterograde trafficking > vesicle tethering > TRAPP-I tethering complex > component TRAPPC4/TRS23 (2):
bv4_079960_txhj, bv1_020430_xmzm

Vesicle trafficking > anterograde trafficking > vesicle tethering > TRAPP-I tethering complex > component TRAPPC5/TRS31 (1):
bv4_075390_wehz

Vesicle trafficking > anterograde trafficking > vesicle tethering > TRAPP-I tethering complex > component TRAPPC6/TRS33 (1):
bv4_082980_pzuk
